AMP biosynthesis via salvage pathway in Shimazuella alba

Class: Purine metabolism. Proteins placed by automatic annotation (unreviewed entries).

Sub-pathway: AMP from ADP
Step 1 of 1: adenylate kinase (EC 2.7.4.3). Genes: adk (GSM42_13105, A0A6I4VXM9)
  AMP + ATP = 2 ADP [RHEA:12973]

Sub-pathway: AMP from adenine
Step 1 of 1: adenine phosphoribosyltransferase (EC 2.4.2.7). Genes: apt (GSM42_15380, A0A6I4VVV4)
  AMP + diphosphate = 5-phospho-alpha-D-ribose 1-diphosphate + adenine [RHEA:16609]
